Ribosome 50S subunit in Actinosynnema mirum DSM 43827

Genome GCF_000023245.1 (Actinomycetota); 33 of 33 orthologous groups present.

- RplA, Ribosomal protein L1 (COG0081): AMIR_RS32880 (WP_015805314.1, 238 aa)
- RplB, Ribosomal protein L2 (COG0090): AMIR_RS32745 (WP_015805288.1, 277 aa)
- RplC, Ribosomal protein L3 (COG0087): AMIR_RS32760 (WP_015805291.1, 216 aa)
- RplD, Ribosomal protein L4 (COG0088): AMIR_RS32755 (WP_015805290.1, 231 aa)
- RplE, Ribosomal protein L5 (COG0094): AMIR_RS32700 (WP_015805280.1, 187 aa)
- RplF, Ribosomal protein L6P/L9E (COG0097): AMIR_RS32685 (WP_015805277.1, 179 aa)
- RplI, Ribosomal protein L9 (COG0359): AMIR_RS34890 (WP_015805711.1, 151 aa)
- RplJ, Ribosomal protein L10 (COG0244): AMIR_RS32870 (WP_015805312.1, 184 aa)
- RplK, Ribosomal protein L11 (COG0080): AMIR_RS32885 (WP_015805315.1, 144 aa)
- RplL, Ribosomal protein L7/L12 (COG0222): AMIR_RS32865 (WP_015805311.1, 127 aa)
- RplM, Ribosomal protein L13 (COG0102): AMIR_RS32525 (WP_015805247.1, 147 aa)
- RplN, Ribosomal protein L14 (COG0093): AMIR_RS32710 (WP_015805282.1, 122 aa)
- RplO, Ribosomal protein L15 (COG0200): AMIR_RS32665 (WP_015805274.1, 147 aa)
- RplP, Ribosomal protein L16/L10AE (COG0197): AMIR_RS32725 (WP_015805285.1, 139 aa)
- RplQ, Ribosomal protein L17 (COG0203): AMIR_RS32605 (WP_015805263.1, 196 aa)
- RplR, Ribosomal protein L18 (COG0256): AMIR_RS32680 (WP_015805276.1, 132 aa)
- RplS, Ribosomal protein L19 (COG0335): AMIR_RS29345 (WP_015804615.1, 119 aa)
- RplT, Ribosomal protein L20 (COG0292): AMIR_RS27120 (WP_015804174.1, 129 aa)
- RplU, Ribosomal protein L21 (COG0261): AMIR_RS05945 (WP_015800029.1, 103 aa)
- RplV, Ribosomal protein L22 (COG0091): AMIR_RS32735 (WP_015805287.1, 133 aa)
- RplW, Ribosomal protein L23 (COG0089): AMIR_RS32750 (WP_015805289.1, 99 aa)
- RplX, Ribosomal protein L24 (COG0198): AMIR_RS32705 (WP_015805281.1, 104 aa)
- RplY, Ribosomal protein L25 (general stress protein Ctc) (COG1825): AMIR_RS03295 (WP_012783280.1, 197 aa)
- RpmA, Ribosomal protein L27 (COG0211): AMIR_RS05950 (WP_015800030.1, 87 aa)
- RpmB, Ribosomal protein L28 (COG0227): AMIR_RS03045 (WP_012783232.1, 79 aa), AMIR_RS29630 (WP_015804671.1, 63 aa)
- RpmC, Ribosomal protein L29 (COG0255): AMIR_RS32720 (WP_015805284.1, 82 aa)
- RpmD, Ribosomal protein L30/L7E (COG1841): AMIR_RS32670 (WP_015805275.1, 61 aa)
- RpmE, Ribosomal protein L31 (COG0254): AMIR_RS21980 (WP_015803149.1, 83 aa), AMIR_RS30495 (WP_015804842.1, 70 aa)
- RpmF, Ribosomal protein L32 (COG0333): AMIR_RS29560 (WP_015804658.1, 60 aa)
- RpmG, Ribosomal protein L33 (COG0267): AMIR_RS03040 (WP_012783231.1, 55 aa), AMIR_RS40810 (WP_015805323.1, 54 aa)
- RpmH, Ribosomal protein L34 (COG0230): AMIR_RS35180 (WP_015805767.1, 47 aa)
- RpmI, Ribosomal protein L35 (COG0291): AMIR_RS27125 (WP_015804175.1, 64 aa)
- RpmJ, Ribosomal protein L36 (COG0257): AMIR_RS32630 (WP_010148647.1, 37 aa)
